One subsystem of Path2Models BMID000000140432, a genome-scale metabolic model of Geobacillus kaustophilus (strain HTA426): 13 reactions and 25 genes.
The model assigns no subsystems; reactions are grouped by the KEGG pathway of their KEGG reaction, so a group may be only a fragment of its pathway. Arrows are two-way because the pipeline did not curate directions.

reaction | equation | compartment | EC | gene rule | PMID
(S)-3-Hydroxybutanoyl-CoA hydro-lyase | H2O + crotonoyl-CoA(4-) <-> (S)-3-hydroxybutanoyl-CoA(4-) | intracellular | 4.2.1.-, 4.2.1.116, 4.2.1.17, 4.2.1.55 | GK2688 or MetaCyc_GJO7_3627_MONOMER or MetaCyc_GJO7_1181_MONOMER or MetaCyc_GJO7_2126_MONOMER or MetaCyc_GJO7_2127_MONOMER or MetaCyc_GJO7_2874_MONOMER | -
(S)-3-Hydroxybutanoyl-CoA:NAD+ oxidoreductase | H(+) + NADH(2-) + acetoacetyl-CoA(4-) <-> (S)-3-hydroxybutanoyl-CoA(4-) + NAD(+) | intracellular | 1.1.1.157, 1.1.1.211, 1.1.1.35 | GK3008 or GK1319 or GK2036 or GK3395 | -
2-oxoadipate dehydrogenase complex | CoA + 2-oxoadipate(2-) + NAD(+) <-> NADH(2-) + CO(2) + glutaryl-CoA(5-) | intracellular | 1.2.1.52, 1.2.4.2, 1.8.1.4, 2.3.1.61 | GK1023 | -
Indole-3-acetaldehyde:NAD+ oxidoreductase | H2O + indole-3-acetaldehyde + NAD(+) <-> 2 H(+) + NADH(2-) + indole-3-acetate | intracellular | 1.2.1.3 | GK0199 or GK0374 or GK0730 or GK1411 or GK1966 or GK2772 or GK3198 or MetaCyc_GJO7_2867_MONOMER or MetaCyc_GJO7_3311_MONOMER | -
Indole-3-acetamide amidohydrolase | H2O + indole-3-acetamide <-> NH4(+) + indole-3-acetate | intracellular | 3.5.1.4 | GK2270 | -
5-Hydroxyindoleacetaldehyde:NAD+ oxidoreductase | 2 H(+) + NADH(2-) + (5-hydroxyindol-3-yl)acetate <-> (5-hydroxyindol-3-yl)acetaldehyde + H2O + NAD(+) | intracellular | 1.2.1.3 | GK0199 or GK0374 or GK0730 or GK1411 or GK1966 or GK2772 or GK3198 or MetaCyc_GJO7_2867_MONOMER or MetaCyc_GJO7_3311_MONOMER | -
5-hydroxyindoleacetaldehyde:oxygen oxidoreductase | H(+) + (5-hydroxyindol-3-yl)acetate + hydrogen peroxide <-> (5-hydroxyindol-3-yl)acetaldehyde + H2O + dioxygen | intracellular | 1.2.3.1 | GK0199 or GK0374 or GK0730 or GK1411 or GK1966 or GK2772 or GK3198 | -
R02670 | 2 H(+) + 2 hydrogen peroxide + 2 superoxide + Cinnavalininate <-> 2 3-hydroxyanthranilate + 4 dioxygen | intracellular | 1.11.1.21, 1.11.1.6 | GK1710 | -
Acetyl-CoA:acetyl-CoA C-acetyltransferase | CoA + acetoacetyl-CoA(4-) <-> 2 acetyl-CoA(4-) | intracellular | 2.3.1.16, 2.3.1.9 | GK1658 or GK3397 | -
N-Formylanthranilate amidohydrolase | H2O + N-formylanthranilate <-> H(+) + anthranilate + formate | intracellular | 3.5.1.9 | GK2335 | -
N-Formyl-L-kynurenine amidohydrolase | H(+) + L-kynurenine zwitterion + formate <-> N-formyl-L-kynurenine zwitterion + H2O | intracellular | 3.5.1.9 | GK2335 | -
Aryl-formylamine amidohydrolase | H2O + 5-hydroxy-N-formylkynurenine <-> H(+) + 5-hydroxy-L-kynurenine + formate | intracellular | 3.5.1.9 | GK2335 | -
R04293 | H2O + quinolinate(2-) <-> cis,cis-2-amino-3-(3-oxoprop-1-enyl)but-2-enedioate | intracellular | - | - | -

Genes: GK3008, GK1319, GK2036, GK3395, GK2688, MetaCyc_GJO7_3627_MONOMER, MetaCyc_GJO7_1181_MONOMER, MetaCyc_GJO7_2126_MONOMER, MetaCyc_GJO7_2127_MONOMER, MetaCyc_GJO7_2874_MONOMER, GK1658, GK3397, GK2335, GK1023, GK0199, GK0374, GK0730, GK1411, GK1966, GK2772, GK3198, MetaCyc_GJO7_2867_MONOMER, MetaCyc_GJO7_3311_MONOMER, GK2270, GK1710

Subsystem: Tryptophan metabolism